Pathway: Carbon fixation pathways in prokaryotes - Legionella sp. PC997
KEGG pathway legi00720
Organism: Legionella sp. PC997 (Prokaryotes > Bacteria > other Gammaproteobacteria > Legionella)
The steps and any description are KEGG's general ones. This genome's genes are matched to them by orthology.
Only part of this genome's gene assignments is listed here.
Class: Metabolism > Energy metabolism

[Reactions]
- Succinate <=> Fumarate. Quinone + Succinate <=> Hydroquinone + Fumarate (R02164, EC 1.3.5.1). Catalysed by succinate dehydrogenase iron-sulfur subunit: sdhB (HBNCFIEN_00348).
